ecModel_batch_improved (Yeast-Species-GEMs, ec_Lachancea_fermentati_GEM): Biosynthesis of antibiotics (part 1 of 3)
Organism: Lachancea fermentati
441 reactions and 186 genes.

reaction | equation | compartment | EC | gene rule | PMID
acetyl-CoA C-acyltransferase (palmitoyl-CoA) | 3-oxooctadecanoyl-CoA + CoA -> acetyl-CoA + palmitoyl-CoA | peroxisome | 2.3.1.16 | A0A1G4ME44_LACFM | -
citrate synthase, peroxisomal | acetyl-CoA + H2O + oxaloacetate -> citrate + CoA + H+ | peroxisome | 2.3.3.16 | A0A1G4MFA4_LACFM | -
acetyl-CoA C-acyltransferase (tetracosanoyl-CoA) | 3-oxohexacosanoyl-CoA + CoA -> acetyl-CoA + tetracosanoyl-CoA | peroxisome | 2.3.1.16 | A0A1G4ME44_LACFM | -
acetyl-CoA C-acyltransferase (myristoyl-CoA) | 3-oxopalmitoyl-CoA + CoA -> acetyl-CoA + myristoyl-CoA | peroxisome | 2.3.1.16 | A0A1G4ME44_LACFM | -
acetyl-CoA C-acyltransferase (lauroyl-CoA) | 3-oxotetradecanoyl-CoA + CoA -> acetyl-CoA + lauroyl-CoA | peroxisome | 2.3.1.16 | A0A1G4ME44_LACFM | -
acetyl-CoA C-acyltransferase (octanoyl-CoA) | 3-oxodecanoyl-CoA + CoA -> acetyl-CoA + octanoyl-CoA | peroxisome | 2.3.1.16 | A0A1G4ME44_LACFM | -
acetyl-CoA C-acyltransferase (decanoyl-CoA) | 3-oxolauroyl-CoA + CoA -> acetyl-CoA + decanoyl-CoA | peroxisome | 2.3.1.16 | A0A1G4ME44_LACFM | -
adenosine monophosphate deaminase | AMP + H+ + H2O -> ammonium + IMP | cytoplasm | 3.5.4.6 | A0A1G4MFY5_LACFM | -
inosine monophosphate cyclohydrolase (reversible) | H2O + IMP -> phosphoribosyl-formamido-carboxamide | cytoplasm | 2.1.2.3, 3.5.4.10 | A0A1G4MA55_LACFM | -
inosine monophosphate cyclohydrolase | phosphoribosyl-formamido-carboxamide -> H2O + IMP | cytoplasm | 2.1.2.3, 3.5.4.10 | A0A1G4MA55_LACFM | -
phosphoribosylaminoimidazolecarboxamide formyltransferase (reversible) | phosphoribosyl-formamido-carboxamide + THF -> 10-formyl-THF + AICAR | cytoplasm | 2.1.2.3, 3.5.4.10 | A0A1G4MA55_LACFM | -
glycinamide ribotide transformylase | 10-formyl-THF + 5-phospho-ribosyl-glycineamide -> 5'-phosphoribosyl-N-formylglycineamide + H+ + THF | cytoplasm | 2.1.2.2 | A0A1G4MG11_LACFM | -
5'-phosphoribosylformyl glycinamidine synthetase | 5'-phosphoribosyl-N-formylglycineamide + ATP + H2O + L-glutamine -> 5'-phosphoribosyl-N-formylglycineamidine + ADP + H+ + L-glutamate + phosphate | cytoplasm | 6.3.5.3 | A0A1G4MD69_LACFM | -
phopshoribosylaminoimidazole synthetase | 5'-phosphoribosyl-N-formylglycineamidine + ATP -> 5'-phosphoribosyl-5-aminoimidazole + ADP + 2 H+ + phosphate | cytoplasm | 6.3.3.1, 6.3.4.13 | A0A1G4MG92_LACFM | -
2-aminoadipate transaminase | 2-oxoadipic acid + L-glutamate -> 2-oxoglutarate + L-2-aminoadipate | cytoplasm | 2.6.1.39, 2.6.1.57, 2.6.1.7 | A0A1G4MKC8_LACFM or A0A1G4MG74_LACFM or A0A1G4MF37_LACFM | -
glutamate synthase (NADH2) | 2-oxoglutarate + H+ + L-glutamine + NADH -> 2 L-glutamate + NAD | cytoplasm | 1.4.1.14 | A0A1G4M7J5_LACFM | -
glutamate 5-kinase | ATP + L-glutamate -> ADP + L-gamma-glutamyl phosphate | cytoplasm | 2.7.2.11 | A0A1G4MFX4_LACFM | -
glutamate-5-semialdehyde dehydrogenase | H+ + L-gamma-glutamyl phosphate + NADPH -> L-glutamic 5-semialdehyde + NADP(+) + phosphate | cytoplasm | 1.2.1.41 | A0A1G4MC04_LACFM | -
aldehyde dehydrogenase (acetaldehyde, NADP) | acetaldehyde + H2O + NADP(+) -> acetate + 2 H+ + NADPH | cytoplasm | 1.2.1.4 | A0A1G4MIB6_LACFM or A0A1G4MIB6_LACFM or A0A1G4M7Q9_LACFM or A0A1G4MC91_LACFM | -
acetyl-CoA synthetase (arm) | acetate + ATP + CoA -> pmet_r_0112 | cytoplasm | - | A0A1G4MJU6_LACFM or A0A1G4MCL2_LACFM | -
acetyl-CoA synthetase (No1) | pmet_r_0112 + 4.1708e-06 prot_A0A1G4MJU6 -> acetyl-CoA + AMP + diphosphate | cytoplasm | - | A0A1G4MJU6_LACFM | -
acetyl-CoA C-acetyltransferase | 2 acetyl-CoA -> acetoacetyl-CoA + CoA | cytoplasm | 2.3.1.9 | A0A1G4MJJ4_LACFM | -
acetyl-CoA C-acetyltransferase (reversible) | acetoacetyl-CoA + CoA -> 2 acetyl-CoA | cytoplasm | 2.3.1.9 | A0A1G4MJJ4_LACFM | -
homoserine O-trans-acetylase | acetyl-CoA + L-homoserine -> CoA + O-acetyl-L-homoserine | cytoplasm | 2.3.1.31 | A0A1G4MGL9_LACFM | -
cystathionine gamma-synthase | L-cysteine + O-acetyl-L-homoserine -> acetate + H+ + L-cystathionine | cytoplasm | 2.5.1.48 | A0A1G4MGL6_LACFM or A0A1G4M6A3_LACFM | -
cystathionine g-lyase | H2O + L-cystathionine -> 2-oxobutanoate + ammonium + L-cysteine | cytoplasm | 4.4.1.1 | A0A1G4MC47_LACFM | -
O-succinylhomoserine lyase (L-cysteine) | L-cysteine + O-succinyl-L-homoserine -> H+ + L-cystathionine + succinate | cytoplasm | 4.4.1.1 | A0A1G4MC47_LACFM or A0A1G4MGL6_LACFM or A0A1G4M6A3_LACFM | -
O-succinylhomoserine lyase (L-cysteine) (reversible) | H+ + L-cystathionine + succinate -> L-cysteine + O-succinyl-L-homoserine | cytoplasm | 4.4.1.1 | A0A1G4MC47_LACFM or A0A1G4MGL6_LACFM or A0A1G4M6A3_LACFM | -
O-acetylhomoserine (thiol)-lyase | methanethiol + O-acetyl-L-homoserine -> acetate + H+ + L-methionine | cytoplasm | 2.5.1.47, 2.5.1.49 | A0A1G4MAP5_LACFM | -
O-acetylhomoserine (thiol)-lyase | hydrogen sulfide + O-acetyl-L-homoserine -> acetate + H+ + L-homocysteine | cytoplasm | 2.5.1.47, 2.5.1.49 | A0A1G4MAP5_LACFM | -
cystathionine beta-synthase (No1) | L-homocysteine + L-serine + 1.292e-05 prot_A0A1G4MB10 -> H2O + L-cystathionine | cytoplasm | - | A0A1G4MB10_LACFM | -
hydroxymethylglutaryl CoA synthase (No1) | acetoacetyl-CoA + acetyl-CoA + H2O + 0.0041646 prot_A0A1G4M8P9 -> 3-hydroxy-3-methylglutaryl-CoA + CoA + H+ | cytoplasm | - | A0A1G4M8P9_LACFM | -
hydroxymethylglutaryl CoA reductase (No1) | 3-hydroxy-3-methylglutaryl-CoA + 2 H+ + 2 NADPH + 0.0012077 prot_A0A1G4M6A5 -> (R)-mevalonate + CoA + 2 NADP(+) | cytoplasm | - | A0A1G4M6A5_LACFM | -
mevalonate kinase (atp) (No1) | (R)-mevalonate + ATP + 1.2684e-05 prot_A0A1G4MCT4 -> (R)-5-phosphomevalonic acid + ADP + H+ | cytoplasm | - | A0A1G4MCT4_LACFM | -
phosphomevalonate kinase (No1) | (R)-5-phosphomevalonic acid + ATP + 2.7233e-05 prot_A0A1G4MCY7 -> (R)-5-diphosphomevalonic acid + ADP | cytoplasm | - | A0A1G4MCY7_LACFM | -
mevalonate pyrophoshate decarboxylase (No1) | (R)-5-diphosphomevalonic acid + ATP + 5.6689e-05 prot_A0A1G4M9A1 -> ADP + CO2 + isopentenyl diphosphate + phosphate | cytoplasm | - | A0A1G4M9A1_LACFM | -
dimethylallyltranstransferase | isopentenyl diphosphate + prenyl diphosphate(3-) -> diphosphate + geranyl diphosphate | cytoplasm | 2.5.1.1, 2.5.1.10 | A0A1G4MH26_LACFM | -
geranyltranstransferase | geranyl diphosphate + isopentenyl diphosphate -> farnesyl diphosphate + diphosphate | cytoplasm | 2.5.1.1, 2.5.1.10 | A0A1G4MH26_LACFM | -
farnesyltranstransferase | farnesyl diphosphate + isopentenyl diphosphate -> geranylgeranyl diphosphate + diphosphate | cytoplasm | 2.5.1.-, 2.5.1.1, 2.5.1.10, 2.5.1.29 | A0A1G4MI82_LACFM | -
squalene synthase | 2 farnesyl diphosphate + H+ + NADPH -> 2 diphosphate + NADP(+) + squalene | cytoplasm | 2.5.1.21 | A0A1G4MH81_LACFM | -
aldehyde dehydrogenase (indole-3-acetaldehyde, NADP) | H2O + indol-3-ylacetaldehyde + NADP(+) -> 2 H+ + indole-3-acetate + NADPH | cytoplasm | 1.2.1.4 | A0A1G4MIB6_LACFM or A0A1G4MIB6_LACFM or A0A1G4M7Q9_LACFM or A0A1G4MC91_LACFM | -
C-3 sterol dehydrogenase | NADP(+) + zymosterol intermediate 1c -> CO2 + H+ + NADPH + zymosterol intermediate 2 | cytoplasm | 1.1.1.170 | A0A1G4MB12_LACFM | -
glucose 6-phosphate dehydrogenase | D-glucose 6-phosphate + NADP(+) -> 6-O-phosphono-D-glucono-1,5-lactone + H+ + NADPH | cytoplasm | 1.1.1.49 | A0A1G4MJ94_LACFM | -
6-phosphogluconolactonase | 6-O-phosphono-D-glucono-1,5-lactone + H2O -> 6-phospho-D-gluconate + H+ | cytoplasm | 3.1.1.31 | A0A1G4MJ23_LACFM | -
phosphogluconate dehydrogenase (No1) | 6-phospho-D-gluconate + NADP(+) + 3.8052e-06 prot_A0A1G4MJF1 -> CO2 + D-ribulose 5-phosphate + NADPH | cytoplasm | - | A0A1G4MJF1_LACFM | -
ribose-5-phosphate isomerase | D-ribulose 5-phosphate -> ribose-5-phosphate | cytoplasm | 5.3.1.6 | A0A1G4MDX5_LACFM | -
phosphoribosylpyrophosphate synthetase | ATP + ribose-5-phosphate -> AMP + H+ + PRPP | cytoplasm | 2.7.6.1 | (A0A1G4MD77_LACFM and A0A1G4M7S6_LACFM) or (A0A1G4MD77_LACFM and A0A1G4MKX0_LACFM) or (A0A1G4M7S6_LACFM and A0A1G4MH87_LACFM) | -
anthranilate phosphoribosyltransferase | anthranilate + PRPP -> diphosphate + N-(5-phospho-beta-D-ribosyl)anthranilate | cytoplasm | 2.4.2.18 | A0A1G4MEU4_LACFM | -
phosphoribosylanthranilate isomerase | N-(5-phospho-beta-D-ribosyl)anthranilate -> 1-(2-carboxyphenylamino)-1-deoxy-D-ribulose 5-phosphate | cytoplasm | 5.3.1.24 | A0A1G4M9W9_LACFM | -
indole-3-glycerol-phosphate synthase | 1-(2-carboxyphenylamino)-1-deoxy-D-ribulose 5-phosphate + H+ -> 1-C-(indol-3-yl)glycerol 3-phosphate + CO2 + H2O | cytoplasm | 4.1.1.48, 4.1.3.27 | A0A1G4M741_LACFM | -
tryptophan synthase (indoleglycerol phosphate) (No1) | 1-C-(indol-3-yl)glycerol 3-phosphate + L-serine + 0.012456 prot_A0A1G4MB32 -> glyceraldehyde 3-phosphate + H2O + L-tryptophan | cytoplasm | - | A0A1G4MB32_LACFM | -
glyceraldehyde-3-phosphate dehydrogenase (No1) | glyceraldehyde 3-phosphate + NAD + phosphate + 9.5785e-06 prot_A0A1G4MA13 -> 1,3-bisphospho-D-glycerate + H+ + NADH | cytoplasm | - | A0A1G4MA13_LACFM | -
diphosphoglyceromutase (No1) | 1,3-bisphospho-D-glycerate + 5.2411e-07 prot_A0A1G4M6U4 -> 2,3-bisphospho-D-glyceric acid + H+ | cytoplasm | - | A0A1G4M6U4_LACFM | -
diphosphoglyceromutase (reversible) (No1) | 2,3-bisphospho-D-glyceric acid + H+ + 5.2411e-07 prot_A0A1G4M6U4 -> 1,3-bisphospho-D-glycerate | cytoplasm | - | A0A1G4M6U4_LACFM | -
phosphoglycerate kinase (No1) | 1,3-bisphospho-D-glycerate + ADP + 2.8842e-07 prot_A0A1G4MFW4 -> 3-phosphonato-D-glycerate(3-) + ATP | cytoplasm | - | A0A1G4MFW4_LACFM | -
phosphoglycerate dehydrogenase (No1) | 3-phosphonato-D-glycerate(3-) + NAD + 2.3304e-08 prot_A0A1G4M7Z7 -> 3-phospho-hydroxypyruvate + H+ + NADH | cytoplasm | - | A0A1G4M7Z7_LACFM | -
phosphoserine transaminase (No1) | 3-phospho-hydroxypyruvate + L-glutamate + 1.225e-05 prot_A0A1G4MA57 -> 2-oxoglutarate + 3-phospho-serine | cytoplasm | - | A0A1G4MA57_LACFM | -
phenylalanine transaminase | 2-oxoglutarate + L-phenylalanine -> keto-phenylpyruvate + L-glutamate | cytoplasm | 2.6.1.39, 2.6.1.57 | A0A1G4MG74_LACFM | -
tryptophan transaminase | keto-phenylpyruvate + L-tryptophan -> indole-3-pyruvate + L-phenylalanine | cytoplasm | 2.6.1.57, 2.6.1.7 | A0A1G4MJI1_LACFM or A0A1G4MI54_LACFM | -
indole-3-pyruvate decarboxylase | H+ + indole-3-pyruvate -> CO2 + indol-3-ylacetaldehyde | cytoplasm | 4.1.1.-, 4.1.1.1, 4.1.1.43, 4.1.1.74 | A0A1G4MB06_LACFM or A0A1G4MFR8_LACFM or A0A1G4MFR8_LACFM | -
aldehyde dehydrogenase (tryptophol, NAD) (arm) | H+ + indol-3-ylacetaldehyde + NADH -> pmet_r_0186 | cytoplasm | - | A0A1G4M7H2_LACFM or A0A1G4MF63_LACFM or A0A1G4MBD6_LACFM or A0A1G4MBD6_LACFM or A0A1G4MBM3_LACFM | -
aldehyde dehydrogenase (tryptophol, NAD) (No1) | 8.0515e-06 prot_A0A1G4M7H2 + pmet_r_0186 -> NAD + tryptophol | cytoplasm | - | A0A1G4M7H2_LACFM | -
aldehyde dehydrogenase (tryptophol, NAD) (No2) | 8.0515e-06 prot_A0A1G4MF63 + pmet_r_0186 -> NAD + tryptophol | cytoplasm | - | A0A1G4MF63_LACFM | -
aldehyde dehydrogenase (tryptophol, NAD) (No3) | 8.0515e-06 prot_A0A1G4MBD6 + pmet_r_0186 -> NAD + tryptophol | cytoplasm | - | A0A1G4MBD6_LACFM | -
aldehyde dehydrogenase (tryptophol, NAD) (No4) | 8.0515e-06 prot_A0A1G4MBM3 + pmet_r_0186 -> NAD + tryptophol | cytoplasm | - | A0A1G4MBD6_LACFM | -
phenylalanine transaminase | L-phenylalanine + pyruvate -> keto-phenylpyruvate + L-alanine | cytoplasm | 2.6.1.57, 2.6.1.7 | A0A1G4MJI1_LACFM or A0A1G4MI54_LACFM | -
phenylalanine transaminase (reversible) | keto-phenylpyruvate + L-glutamate -> 2-oxoglutarate + L-phenylalanine | cytoplasm | 2.6.1.39, 2.6.1.57 | A0A1G4MG74_LACFM | -
tryptophan transaminase | 2-oxoglutarate + L-tryptophan -> indole-3-pyruvate + L-glutamate | cytoplasm | 2.6.1.39, 2.6.1.57 | A0A1G4MG74_LACFM | -
histidinol-phosphate transaminase | 3-(imidazol-4-yl)-2-oxopropyl dihydrogen phosphate + L-glutamate -> 2-oxoglutarate + L-histidinol phosphate | cytoplasm | 2.6.1.9 | A0A1G4MDS7_LACFM | -
2-aminoadipate transaminase (reversible) | 2-oxoglutarate + L-2-aminoadipate -> 2-oxoadipic acid + L-glutamate | cytoplasm | 2.6.1.39, 2.6.1.57, 2.6.1.7 | A0A1G4MKC8_LACFM or A0A1G4MG74_LACFM or A0A1G4MF37_LACFM | -
saccharopine dehydrogenase (NADP, L-glutamate forming) | H+ + L-allysine + L-glutamate + NADPH -> H2O + L-saccharopine + NADP(+) | cytoplasm | 1.5.1.10 | A0A1G4M8X1_LACFM | -
saccharopine dehydrogenase (NAD, L-lysine forming) (No1) | H2O + L-saccharopine + NAD + 1.4775e-05 prot_A0A1G4MAH1 -> 2-oxoglutarate + H+ + L-lysine + NADH | cytoplasm | - | A0A1G4MAH1_LACFM | -
tyrosine transaminase (reversible) | 2-oxoglutarate + L-tyrosine -> 3-(4-hydroxyphenyl)pyruvate + L-glutamate | cytoplasm | 2.6.1.39, 2.6.1.57 | A0A1G4MG74_LACFM | -
tyrosine transaminase | 3-(4-hydroxyphenyl)pyruvate + L-glutamate -> 2-oxoglutarate + L-tyrosine | cytoplasm | 2.6.1.39, 2.6.1.57 | A0A1G4MG74_LACFM | -
aspartate transaminase (arm) | 2-oxoglutarate + L-aspartate -> pmet_r_0216 | cytoplasm | - | A0A1G4MA93_LACFM or A0A1G4MEY4_LACFM | -
aspartate transaminase (No1) | pmet_r_0216 + 8.6266e-07 prot_A0A1G4MA93 -> L-glutamate + oxaloacetate | cytoplasm | - | A0A1G4MA93_LACFM | -
aspartate transaminase (reversible) (arm) | L-glutamate + oxaloacetate -> pmet_r_0216_REV | cytoplasm | - | A0A1G4MA93_LACFM or A0A1G4MEY4_LACFM | -
aspartate transaminase (reversible) (No1) | 4.8393e-07 prot_A0A1G4MA93 + pmet_r_0216_REV -> 2-oxoglutarate + L-aspartate | cytoplasm | - | A0A1G4MA93_LACFM | -
isoleucine transaminase (No1) | 2-oxoglutarate + L-isoleucine + 2.584e-07 prot_A0A1G4M691 -> (S)-3-methyl-2-oxopentanoate + L-glutamate | cytoplasm | - | A0A1G4M691_LACFM | -
3-methyl-2-oxopentanoate decarboxylase | (S)-3-methyl-2-oxopentanoate + H+ -> 2-methylbutanal + CO2 | cytoplasm | 4.1.1.-, 4.1.1.1, 4.1.1.43, 4.1.1.74 | A0A1G4MB06_LACFM or A0A1G4MFR8_LACFM or A0A1G4MFR8_LACFM | -
aldehyde dehydrogenase (2-methylbutanol, NADP) | 2-methylbutanal + H+ + NADPH -> 2-methylbutanol + NADP(+) | cytoplasm | 1.1.1.-, 1.1.1.2 | A0A1G4MB31_LACFM or A0A1G4MCX3_LACFM or A0A1G4MEW5_LACFM or A0A1G4M7E2_LACFM | -
isocitrate dehydrogenase (NADP) (arm) | isocitrate + NADP(+) -> pmet_r_0659 | cytoplasm | - | A0A1G4MFD3_LACFM or A0A1G4MDN4_LACFM | -
isocitrate dehydrogenase (NADP) (No1) | pmet_r_0659 + 4.7646e-06 prot_A0A1G4MFD3 -> 2-oxoglutarate + CO2 + NADPH | cytoplasm | - | A0A1G4MFD3_LACFM | -
L-erythro-4-hydroxyglutamate:2-oxoglutarate aminotransferase (No1) | 2-oxoglutarate + erythro-4-hydroxy-L-glutamic acid + 8.6266e-07 prot_A0A1G4MA93 -> 4-hydroxy-2-oxoglutarate + L-glutamate | cytoplasm | - | A0A1G4MA93_LACFM | -
isoleucine transaminase (reversible) (No1) | (S)-3-methyl-2-oxopentanoate + L-glutamate + 2.584e-07 prot_A0A1G4M691 -> 2-oxoglutarate + L-isoleucine | cytoplasm | - | A0A1G4M691_LACFM | -
leucine transaminase (No1) | 2-oxoglutarate + L-leucine + 3.0933e-07 prot_A0A1G4M691 -> 4-methyl-2-oxopentanoate + L-glutamate | cytoplasm | - | A0A1G4M691_LACFM | -
4-methyl-2-oxopentanoate decarboxylase | 4-methyl-2-oxopentanoate + H+ -> 3-methylbutanal + CO2 | cytoplasm | 4.1.1.- | A0A1G4MB06_LACFM or A0A1G4MFR8_LACFM or A0A1G4MFR8_LACFM | -
aldehyde dehydrogenase (isoamyl alcohol, NADP) | 3-methylbutanal + H+ + NADPH -> isoamylol + NADP(+) | cytoplasm | 1.1.1.2 | A0A1G4MB31_LACFM or A0A1G4MCX3_LACFM or A0A1G4M7E2_LACFM | -
prephenate dehydrogenase (NADP) (No1) | NADP(+) + prephenate + 1.0562e-05 prot_A0A1G4MIG0 -> 3-(4-hydroxyphenyl)pyruvate + CO2 + NADPH | cytoplasm | - | A0A1G4MIG0_LACFM | -
tyrosine transaminase | 3-(4-hydroxyphenyl)pyruvate + L-alanine -> L-tyrosine + pyruvate | cytoplasm | 2.6.1.57, 2.6.1.7 | A0A1G4MJI1_LACFM or A0A1G4MI54_LACFM | -
tyrosine transaminase (reversible) | L-tyrosine + pyruvate -> 3-(4-hydroxyphenyl)pyruvate + L-alanine | cytoplasm | 2.6.1.57, 2.6.1.7 | A0A1G4MJI1_LACFM or A0A1G4MI54_LACFM | -
alanine glyoxylate aminotransferase | glyoxylate + L-alanine -> L-glycine + pyruvate | cytoplasm | 2.6.1.44 | A0A1G4M8B2_LACFM | -
phosphoribosylglycinamidine synthetase | 5-phosphoribosylamine + ATP + L-glycine -> 5-phospho-ribosyl-glycineamide + ADP + H+ + phosphate | cytoplasm | 6.3.3.1, 6.3.4.13 | A0A1G4MG92_LACFM | -
glycine hydroxymethyltransferase (reversible) (arm) | 5,10-methylenetetrahydrofolate + H2O + L-glycine -> pmet_r_0502_REV | cytoplasm | - | A0A1G4MFD8_LACFM or A0A1G4M8D1_LACFM | -
glycine hydroxymethyltransferase (reversible) (No1) | 1.7581e-05 prot_A0A1G4MFD8 + pmet_r_0502_REV -> L-serine + THF | cytoplasm | - | A0A1G4MFD8_LACFM | -
L-serine deaminase | L-serine -> ammonium + pyruvate | cytoplasm | 4.3.1.17, 4.3.1.19 | A0A1G4MIZ1_LACFM or A0A1G4MGM1_LACFM | -
pyruvate decarboxylase | H+ + pyruvate -> acetaldehyde + CO2 | cytoplasm | 4.1.1.-, 4.1.1.1, 4.1.1.43, 4.1.1.74 | A0A1G4MB06_LACFM or A0A1G4MFR8_LACFM or A0A1G4MFR8_LACFM | -
acetaldehyde condensation | 2 acetaldehyde -> (R)-acetoin | cytoplasm | 4.1.1.-, 4.1.1.1, 4.1.1.43, 4.1.1.74 | A0A1G4MB06_LACFM or A0A1G4MFR8_LACFM or A0A1G4MFR8_LACFM | -
pyruvate decarboxylase (acetoin-forming) | acetaldehyde + H+ + pyruvate -> (R)-acetoin + CO2 | cytoplasm | 4.1.1.-, 4.1.1.1, 4.1.1.43, 4.1.1.74 | A0A1G4MB06_LACFM or A0A1G4MFR8_LACFM or A0A1G4MFR8_LACFM | -
alcohol dehydrogenase, (acetaldehyde to ethanol) | acetaldehyde + H+ + NADH -> ethanol + NAD | cytoplasm | 1.1.1.1 | A0A1G4MF63_LACFM or A0A1G4MBD6_LACFM or A0A1G4MBD6_LACFM or A0A1G4MBM3_LACFM | -
alcohol dehydrogenase (ethanol to acetaldehyde) | ethanol + NAD -> acetaldehyde + H+ + NADH | cytoplasm | 1.1.1.1 | A0A1G4MF63_LACFM or A0A1G4MBD6_LACFM or A0A1G4MBD6_LACFM or A0A1G4MBM3_LACFM | -
glycine hydroxymethyltransferase (arm) | L-serine + THF -> pmet_r_0502 | cytoplasm | - | A0A1G4MFD8_LACFM or A0A1G4M8D1_LACFM | -
glycine hydroxymethyltransferase (No1) | pmet_r_0502 + 1.8519e-05 prot_A0A1G4MFD8 -> 5,10-methylenetetrahydrofolate + H2O + L-glycine | cytoplasm | - | A0A1G4MFD8_LACFM | -
glycine hydroxymethyltransferase (No2) | pmet_r_0502 + 1.8519e-05 prot_A0A1G4M8D1 -> 5,10-methylenetetrahydrofolate + H2O + L-glycine | cytoplasm | - | A0A1G4M8D1_LACFM | -
glycine hydroxymethyltransferase (reversible) (No2) | 1.7581e-05 prot_A0A1G4M8D1 + pmet_r_0502_REV -> L-serine + THF | cytoplasm | - | A0A1G4M8D1_LACFM | -
phenylalanine transaminase (reversible) | keto-phenylpyruvate + L-alanine -> L-phenylalanine + pyruvate | cytoplasm | 2.6.1.57, 2.6.1.7 | A0A1G4MJI1_LACFM or A0A1G4MI54_LACFM | -
aldehyde dehydrogenase (isoamyl alcohol, NAD) (arm) | 3-methylbutanal + H+ + NADH -> pmet_r_0179 | cytoplasm | - | A0A1G4M7H2_LACFM or A0A1G4MF63_LACFM or A0A1G4MBD6_LACFM or A0A1G4MBD6_LACFM or A0A1G4MBM3_LACFM | -
aldehyde dehydrogenase (isoamyl alcohol, NAD) (No1) | 8.0515e-06 prot_A0A1G4M7H2 + pmet_r_0179 -> isoamylol + NAD | cytoplasm | - | A0A1G4M7H2_LACFM | -
aldehyde dehydrogenase (isoamyl alcohol, NAD) (No2) | 8.0515e-06 prot_A0A1G4MF63 + pmet_r_0179 -> isoamylol + NAD | cytoplasm | - | A0A1G4MF63_LACFM | -
aldehyde dehydrogenase (isoamyl alcohol, NAD) (No3) | 8.0515e-06 prot_A0A1G4MBD6 + pmet_r_0179 -> isoamylol + NAD | cytoplasm | - | A0A1G4MBD6_LACFM | -
aldehyde dehydrogenase (isoamyl alcohol, NAD) (No4) | 8.0515e-06 prot_A0A1G4MBM3 + pmet_r_0179 -> isoamylol + NAD | cytoplasm | - | A0A1G4MBD6_LACFM | -
leucine transaminase (reversible) (No1) | 4-methyl-2-oxopentanoate + L-glutamate + 2.584e-07 prot_A0A1G4M691 -> 2-oxoglutarate + L-leucine | cytoplasm | - | A0A1G4M691_LACFM | -
ornithine transaminase (No1) | 2-oxoglutarate + ornithine + 6.4599e-05 prot_A0A1G4M752 -> L-glutamate + L-glutamic 5-semialdehyde | cytoplasm | - | A0A1G4M752_LACFM | -
valine transaminase (reversible) (No1) | 3-methyl-2-oxobutanoate + L-glutamate + 2.584e-07 prot_A0A1G4M691 -> 2-oxoglutarate + L-valine | cytoplasm | - | A0A1G4M691_LACFM | -
valine transaminase (No1) | 2-oxoglutarate + L-valine + 2.2474e-07 prot_A0A1G4M691 -> 3-methyl-2-oxobutanoate + L-glutamate | cytoplasm | - | A0A1G4M691_LACFM | -
3-methyl-2-oxobutanoate decarboxylase | 3-methyl-2-oxobutanoate + H+ -> CO2 + isobutyraldehyde | cytoplasm | 4.1.1.-, 4.1.1.1, 4.1.1.43, 4.1.1.74 | A0A1G4MB06_LACFM or A0A1G4MFR8_LACFM or A0A1G4MFR8_LACFM | -
aldehyde dehydrogenase (isobutyl alcohol, NADP) | H+ + isobutyraldehyde + NADPH -> isobutanol + NADP(+) | cytoplasm | 1.1.1.2 | A0A1G4MB31_LACFM or A0A1G4MCX3_LACFM or A0A1G4M7E2_LACFM | -
aldehyde dehydrogenase (isobutyl alcohol, NAD) (arm) | H+ + isobutyraldehyde + NADH -> pmet_r_0182 | cytoplasm | - | A0A1G4M7H2_LACFM or A0A1G4MF63_LACFM or A0A1G4MBD6_LACFM or A0A1G4MBD6_LACFM or A0A1G4MBM3_LACFM | -
aldehyde dehydrogenase (isobutyl alcohol, NAD) (No1) | 8.0515e-06 prot_A0A1G4M7H2 + pmet_r_0182 -> isobutanol + NAD | cytoplasm | - | A0A1G4M7H2_LACFM | -
aldehyde dehydrogenase (isobutyl alcohol, NAD) (No2) | 8.0515e-06 prot_A0A1G4MF63 + pmet_r_0182 -> isobutanol + NAD | cytoplasm | - | A0A1G4MF63_LACFM | -
aldehyde dehydrogenase (isobutyl alcohol, NAD) (No3) | 8.0515e-06 prot_A0A1G4MBD6 + pmet_r_0182 -> isobutanol + NAD | cytoplasm | - | A0A1G4MBD6_LACFM | -
aldehyde dehydrogenase (isobutyl alcohol, NAD) (No4) | 8.0515e-06 prot_A0A1G4MBM3 + pmet_r_0182 -> isobutanol + NAD | cytoplasm | - | A0A1G4MBD6_LACFM | -
isocitrate dehydrogenase (NADP) (No2) | pmet_r_0659 + 4.7646e-06 prot_A0A1G4MDN4 -> 2-oxoglutarate + CO2 + NADPH | cytoplasm | - | A0A1G4MDN4_LACFM | -
aldehyde dehydrogenase (2-methylbutanol, NAD) (arm) | 2-methylbutanal + H+ + NADH -> pmet_r_0166 | cytoplasm | - | A0A1G4M7H2_LACFM or A0A1G4MF63_LACFM or A0A1G4MBD6_LACFM or A0A1G4MBD6_LACFM or A0A1G4MBM3_LACFM | -
aldehyde dehydrogenase (2-methylbutanol, NAD) (No1) | pmet_r_0166 + 8.0515e-06 prot_A0A1G4M7H2 -> 2-methylbutanol + NAD | cytoplasm | - | A0A1G4M7H2_LACFM | -
aldehyde dehydrogenase (2-methylbutanol, NAD) (No2) | pmet_r_0166 + 8.0515e-06 prot_A0A1G4MF63 -> 2-methylbutanol + NAD | cytoplasm | - | A0A1G4MF63_LACFM | -
aldehyde dehydrogenase (2-methylbutanol, NAD) (No3) | pmet_r_0166 + 8.0515e-06 prot_A0A1G4MBD6 -> 2-methylbutanol + NAD | cytoplasm | - | A0A1G4MBD6_LACFM | -
aldehyde dehydrogenase (2-methylbutanol, NAD) (No4) | pmet_r_0166 + 8.0515e-06 prot_A0A1G4MBM3 -> 2-methylbutanol + NAD | cytoplasm | - | A0A1G4MBD6_LACFM | -
argininosuccinate synthase | ATP + L-aspartate + L-citrulline -> (N(omega)-L-arginino)succinic acid + AMP + diphosphate + H+ | cytoplasm | 6.3.4.5 | A0A1G4MHB8_LACFM | -
argininosuccinate lyase | (N(omega)-L-arginino)succinic acid -> fumarate + L-arginine | cytoplasm | 4.3.2.1 | A0A1G4MFU5_LACFM or A0A1G4MFD6_LACFM | -
fumarase, cytoplasmic | fumarate + H2O -> (S)-malate | cytoplasm | 4.2.1.2 | A0A1G4MC71_LACFM | -
fumarase, cytoplasmic (reversible) | (S)-malate -> fumarate + H2O | cytoplasm | 4.2.1.2 | A0A1G4MC71_LACFM | -
argininosuccinate lyase (reversible) | fumarate + L-arginine -> (N(omega)-L-arginino)succinic acid | cytoplasm | 4.3.2.1 | A0A1G4MFU5_LACFM or A0A1G4MFD6_LACFM | -
argininosuccinate synthase (reversible) | (N(omega)-L-arginino)succinic acid + AMP + diphosphate + H+ -> ATP + L-aspartate + L-citrulline | cytoplasm | 6.3.4.5 | A0A1G4MHB8_LACFM | -
phosphoribosyl amino imidazolesuccinocarbozamide synthetase | ATP + L-aspartate + phosphoribosyl-carboxy-aminoimidazole -> 5'-phosphoribosyl-4-(N-succinocarboxamide)-5-aminoimidazole + ADP + H+ + phosphate | cytoplasm | 6.3.2.6 | A0A1G4M8T6_LACFM | -
adenylosuccinate lyase (AICAR) (No1) | 5'-phosphoribosyl-4-(N-succinocarboxamide)-5-aminoimidazole + 0.00015964 prot_A0A1G4M812 -> AICAR + fumarate | cytoplasm | - | A0A1G4M812_LACFM | -
phosphoribosylaminoimidazolecarboxamide formyltransferase | 10-formyl-THF + AICAR -> phosphoribosyl-formamido-carboxamide + THF | cytoplasm | 2.1.2.3, 3.5.4.10 | A0A1G4MA55_LACFM | -
adenylosuccinate lyase (reversible) (No1) | AMP + fumarate + 0.00015964 prot_A0A1G4M812 -> adenylo-succinate | cytoplasm | - | A0A1G4M812_LACFM | -
adenylosuccinate lyase (No1) | adenylo-succinate + 0.00015964 prot_A0A1G4M812 -> AMP + fumarate | cytoplasm | - | A0A1G4M812_LACFM | -
aspartate kinase (No1) | ATP + L-aspartate + 1.2237e-06 prot_A0A1G4M847 -> 4-phospho-L-aspartate + ADP | cytoplasm | - | A0A1G4M847_LACFM | -
aspartate-semialdehyde dehydrogenase | 4-phospho-L-aspartate + H+ + NADPH -> L-aspartate 4-semialdehyde + NADP(+) + phosphate | cytoplasm | 1.2.1.11 | A0A1G4MJW9_LACFM | -
homoserine dehydrogenase (NADH) | H+ + L-aspartate 4-semialdehyde + NADH -> L-homoserine + NAD | cytoplasm | 1.1.1.3 | A0A1G4M699_LACFM | -
homoserine dehydrogenase (NADP) | H+ + L-aspartate 4-semialdehyde + NADPH -> L-homoserine + NADP(+) | cytoplasm | 1.1.1.3 | A0A1G4M699_LACFM | -
arginase (No1) | H2O + L-arginine + 5.1728e-07 prot_A0A1G4M6J0 -> ornithine + urea | cytoplasm | - | A0A1G4M6J0_LACFM | -
ornithine carbamoyltransferase | carbamoyl phosphate + ornithine -> H+ + L-citrulline + phosphate | cytoplasm | 2.1.3.3 | A0A1G4MKQ8_LACFM | -
ornithine decarboxylase | H+ + ornithine -> CO2 + putrescine | cytoplasm | 4.1.1.17 | A0A1G4MDF2_LACFM | -
aspartate transaminase (reversible) (No2) | 4.8393e-07 prot_A0A1G4MEY4 + pmet_r_0216_REV -> 2-oxoglutarate + L-aspartate | cytoplasm | - | A0A1G4MEY4_LACFM | -
phosphoenolpyruvate carboxykinase | ATP + oxaloacetate -> ADP + CO2 + phosphoenolpyruvate | cytoplasm | 4.1.1.49 | A0A1G4ME49_LACFM | -
enolase (reversible) | H2O + phosphoenolpyruvate -> 2-phospho-D-glyceric acid | cytoplasm | 4.2.1.11 | A0A1G4MJD1_LACFM or A0A1G4MCE7_LACFM | -
enolase | 2-phospho-D-glyceric acid -> H2O + phosphoenolpyruvate | cytoplasm | 4.2.1.11 | A0A1G4MJD1_LACFM or A0A1G4MCE7_LACFM | -
3-deoxy-D-arabino-heptulosonate 7-phosphate synthetase (No1) | D-erythrose 4-phosphate + H2O + phosphoenolpyruvate + 2.3742e-05 prot_A0A1G4MD64 -> 7-phospho-2-dehydro-3-deoxy-D-arabino-heptonic acid + phosphate | cytoplasm | - | A0A1G4MD64_LACFM | -
3-dehydroquinate synthase (No1) | 7-phospho-2-dehydro-3-deoxy-D-arabino-heptonic acid + 2.2222e-06 prot_A0A1G4MK84 -> 3-dehydroquinate + phosphate | cytoplasm | - | A0A1G4MK84_LACFM | -
3-dehydroquinate dehydratase (No1) | 3-dehydroquinate + 2.2222e-06 prot_A0A1G4MK84 -> 3-dehydroshikimate + H2O | cytoplasm | - | A0A1G4MK84_LACFM | -
shikimate dehydrogenase (No1) | 3-dehydroshikimate + H+ + NADPH + 2.898e-06 prot_A0A1G4MK84 -> NADP(+) + shikimate | cytoplasm | - | A0A1G4MK84_LACFM | -
shikimate kinase (No1) | ATP + shikimate + 0.00018519 prot_A0A1G4MK84 -> 3-phosphoshikimic acid + ADP + H+ | cytoplasm | - | A0A1G4MK84_LACFM | -
3-phosphoshikimate 1-carboxyvinyltransferase (No1) | 3-phosphoshikimic acid + phosphoenolpyruvate + 8.2672e-06 prot_A0A1G4MK84 -> 5-O-(1-carboxyvinyl)-3-phosphoshikimic acid + phosphate | cytoplasm | - | A0A1G4MK84_LACFM | -
chorismate synthase (No1) | 5-O-(1-carboxyvinyl)-3-phosphoshikimic acid + 0.00031928 prot_A0A1G4MDL7 -> chorismate + phosphate | cytoplasm | - | A0A1G4MDL7_LACFM | -
anthranilate synthase | chorismate + L-glutamine -> anthranilate + H+ + L-glutamate + pyruvate | cytoplasm | 4.1.3.27 | A0A1G4M7K5_LACFM and A0A1G4M741_LACFM | -
chorismate mutase (No1) | chorismate + 7.6947e-07 prot_A0A1G4MBR5 -> prephenate | cytoplasm | - | A0A1G4MBR5_LACFM | -
prephenate dehydratase | H+ + prephenate -> CO2 + H2O + keto-phenylpyruvate | cytoplasm | 4.2.1.51 | A0A1G4MIW9_LACFM | -
pyruvate kinase (No1) | ADP + H+ + phosphoenolpyruvate + 1.1973e-06 prot_A0A1G4MCB7 -> ATP + pyruvate | cytoplasm | - | A0A1G4MCB7_LACFM | -
phosphoglycerate mutase (reversible) (arm) | 2-phospho-D-glyceric acid -> pmet_r_0893_REV | cytoplasm | - | A0A1G4MDH0_LACFM or A0A1G4M6U4_LACFM | -